NAD biosynthesis in Gimesia maris CA11

Genome GCF_007747015.1 (Planctomycetota); 7 of 9 orthologous groups present.

- NadB, Aspartate oxidase (COG0029; EC 1.4.3.16): CA11_RS26270 (WP_154901378.1, 539 aa)
  L-aspartate + O2 = iminosuccinate + H2O2
- NadA, Quinolinate synthase (COG0379; EC 2.5.1.72): CA11_RS14245 (WP_002646567.1, 329 aa)
  iminosuccinate + dihydroxyacetone phosphate = quinolinate + phosphate + 2 H2O + H(+)
- NadC, Nicotinate-nucleotide pyrophosphorylase (COG0157; EC 2.4.2.19): CA11_RS03140 (WP_002644410.1, 296 aa)
  nicotinate beta-D-ribonucleotide + CO2 + diphosphate = quinolinate + 5-phospho-alpha-D-ribose 1-diphosphate + 2 H(+)
- PncB, Nicotinate phosphoribosyltransferase (COG1488; EC 6.3.4.21): CA11_RS21845 (WP_154900844.1, 491 aa)
  5-phospho-alpha-D-ribose 1-diphosphate + nicotinate + ATP + H2O = nicotinate beta-D-ribonucleotide + ADP + phosphate + diphosphate
- NadD, Nicotinate mononucleotide adenylyltransferase (COG1057; EC 2.7.7.18): CA11_RS21025 (WP_154900739.1, 200 aa)
  nicotinate beta-D-ribonucleotide + ATP + H(+) = deamido-NAD(+) + diphosphate
- NadE, NAD+ synthase (COG0171; EC 6.3.1.5): CA11_RS02000 (WP_002647323.1, 558 aa), CA11_RS21840 (WP_154900843.1, 663 aa), CA11_RS22470 (WP_002648807.1, 327 aa)
  deamido-NAD(+) + NH4(+) + ATP = AMP + diphosphate + NAD(+) + H(+)
- PncC, Nicotinamide mononucleotide deamidase (COG1546; EC 3.5.1.42): CA11_RS01985 (WP_197998230.1, 186 aa), CA11_RS26055 (WP_232102972.1, 412 aa)
  beta-nicotinamide D-ribonucleotide + H2O = nicotinate beta-D-ribonucleotide + NH4(+)
Not found in this genome: NadR (COG1056), NadR3 (COG3172)
